EMBL GEMs Hydrogenovibrio halophilus DSM 15072: Murein Biosynthesis
Organism: Hydrogenovibrio halophilus DSM 15072
12 reactions and 7 genes.
The model file names no subsystems; reactions are grouped by the subsystem or pathway that their identifiers have in BiGG, VMH, KEGG or MetaCyc, so a group may be only a fragment of its pathway.

1. N-Acetylneuraminate pyruvate-lyase, EC 2.5.1.56
   N-Acetyl-D-mannosamine + H2O + Phosphoenolpyruvate => N-Acetylneuraminate + Phosphate  (cytosol)
   Genes: WP_019894279.1

2. Murein D,D-carboxypeptidase (murein5p3p) (periplasm), EC 3.4.16.4
   H2O + Two linked disacharide pentapeptide and tripeptide murein units (uncrosslinked, middle of chain) => D-Alanine + Two linked disacharide tetrapeptide and tripeptide murein units (uncrosslinked, middle of chain)  (periplasm)
   Genes: WP_019894388.1 or WP_019895991.1

3. Murein polymerizing transglycosylase
   2 Undecaprenyl-diphospho-N-acetylmuramoyl-(N-acetylglucosamine)-L-ala-D-glu-meso-2,6-diaminopimeloyl-D-ala-D-ala [cytosol] => 2 H+ [cytosol] + 2 Undecaprenyl diphosphate [cytosol] + Two linked disacharide pentapeptide murein units (uncrosslinked, middle of chain) [periplasm]
   Genes: WP_019895392.1 or (WP_019895392.1 and WP_019895551.1)

4. Murein crosslinking transpeptidase 1A:(A2pm->D-ala) (periplasm)
   Two linked disacharide pentapeptide murein units (uncrosslinked, middle of chain) => D-Alanine + Two disacharide linked murein units, pentapeptide crosslinked tetrapeptide (A2pm->D-ala) (middle of chain)  (periplasm)
   Genes: WP_019894386.1 or WP_019894615.1 or WP_019895392.1

5. Murein D,D-carboxypeptidase (murein5px4p) (periplasm), EC 3.4.16.4
   H2O + Two disacharide linked murein units, pentapeptide crosslinked tetrapeptide (A2pm->D-ala) (middle of chain) => D-Alanine + Two disacharide linked murein units, tetrapeptide corsslinked tetrapeptide (A2pm->D-ala) (middle of chain)  (periplasm)
   Genes: WP_019894388.1 or WP_019895991.1

6. Murein crosslinking transpeptidase 1B:(A2pm->A2pm) (periplasm)
   Two linked disacharide pentapeptide murein units (uncrosslinked, middle of chain) => D-Alanyl-D-alanine + Two disacharide linked murein units, pentapeptide corsslinked tripeptide (A2pm->A2pm) (middle of chain)  (periplasm)
   Genes: WP_019895392.1

7. Murein L,D-carboxypeptidase (murein5px3p) (periplasm), EC 3.4.17.13
   H2O + Two disacharide linked murein units, pentapeptide corsslinked tripeptide (A2pm->A2pm) (middle of chain) => D-Alanyl-D-alanine + Two disacharide linked murein units, tripeptide crosslinked tripeptide (A2pm->A2pm) (middle of chain)  (periplasm)

8. Murein D,D-carboxypeptidase (murein5p5p) (periplasm), EC 3.4.16.4
   H2O + Two linked disacharide pentapeptide murein units (uncrosslinked, middle of chain) => D-Alanine + Two linked disacharide pentapeptide and tetrapeptide murein units (uncrosslinked, middle of chain)  (periplasm)
   Genes: WP_019894388.1 or WP_019895991.1

9. Murein D,D-carboxypeptidase (murein5p4p) (periplasm), EC 3.4.16.4
   H2O + Two linked disacharide pentapeptide and tetrapeptide murein units (uncrosslinked, middle of chain) => D-Alanine + Two linked disacharide tetrapeptide murein units (uncrosslinked, middle of chain)  (periplasm)
   Genes: WP_019894388.1 or WP_019895991.1

10. Murein polymerizing transglycosylase 2 (three linked units)
   Undecaprenyl-diphospho-N-acetylmuramoyl-(N-acetylglucosamine)-L-ala-D-glu-meso-2,6-diaminopimeloyl-D-ala-D-ala [cytosol] + Two linked disacharide pentapeptide murein units (uncrosslinked, middle of chain) [periplasm] => H+ [cytosol] + Undecaprenyl diphosphate [cytosol] + Three linked disacharide pentapeptide murein units (uncrosslinked, middle of chain) [periplasm]
   Genes: WP_019895392.1 or (WP_019895392.1 and WP_019895551.1)

11. Murein crosslinking transpeptidase 1A:(A2pm->D-ala) (periplasm)
   Three linked disacharide pentapeptide murein units (uncrosslinked, middle of chain) => 2 D-Alanine + Three disacharide linked murein units (pentapeptide crosslinked tetrapeptide (A2pm->D-ala) tetrapeptide corsslinked tetrapeptide (A2pm->D-ala)) (middle of chain)  (periplasm)
   Genes: WP_019894386.1 or WP_019894615.1 or WP_019895392.1

12. Murein D,D-carboxypeptidase (murein5px4px4p) (periplasm), EC 3.4.16.4
   H2O + Three disacharide linked murein units (pentapeptide crosslinked tetrapeptide (A2pm->D-ala) tetrapeptide corsslinked tetrapeptide (A2pm->D-ala)) (middle of chain) => D-Alanine + Three disacharide linked murein units (tetrapeptide crosslinked tetrapeptide (A2pm->D-ala) & tetrapeptide corsslinked tetrapeptide (A2pm->D-ala)) (middle of chain)  (periplasm)
   Genes: WP_019894388.1 or WP_019895991.1

Genes: WP_019894279.1, WP_019894386.1, WP_019894615.1, WP_019895392.1, WP_019894388.1, WP_019895991.1, WP_019895551.1